Glycerol degradation via glycerol kinase pathway in Pseudooceanicola nitratireducens

Class: Polyol metabolism. Proteins placed by automatic annotation (unreviewed entries).

Sub-pathway: sn-glycerol 3-phosphate from glycerol
Step 1 of 1: glycerol kinase (EC 2.7.1.30). Genes: glpK (SAMN05421762_2964, A0A1I1NHP7)
  glycerol + ATP = sn-glycerol 3-phosphate + ADP + H(+) [RHEA:21644]
